D-tagatose 6-phosphate degradation in Stenotrophomonas humi

Class: Carbohydrate metabolism. Proteins placed by automatic annotation (unreviewed entries).

Other members. Genes: ABB26_16370 (A0A0R0CAV6)
